Organism: Homo sapiens
Category: Metabolite Pathway / Metabolic

Summary
(7Z)-Pentadec-7-enoylcarnitine is an acylcarnitine. The general role of acylcarnitines is to transport acyl-groups, organic acids and fatty acids, from the cytoplasm into the mitochondria so that they can be broken down to produce energy. As part of this process, (7Z)-pentadec-7-enoic acid is first transported into the cell via the long-chain fatty acid transport protein 1 (FATP1). Once inside the cell it undergoes a reaction to form an acyl-CoA derivative called (7Z)-pentadec-7-enoyl-CoA. This reaction is facilitated by the long-chain fatty-acid CoA ligase 1 protein, which adds a CoA moiety to appropriate acyl groups. Many acyl-CoA groups will then further react with other zwitterionic compounds such as carnitine (to form acylcarnitines) and amino acids (to form acyl amides). The carnitine needed to form acylcarnitines inside the cell is transported into the cell by the organic cation/carnitine transporter 2. In forming an acylcarnitine derivative, (7Z)-pentadec-7-enoyl-CoA reacts with L-carnitine to form (7Z)-pentadec-7-enoylcarnitine. This reaction is catalyzed by carnitine O-palmitoyltransferase. This enzyme resides in the mitochondrial outer membrane. While this reaction takes place, the (7Z)-pentadec-7-enoylcarnitine is moved into the mitochondrial intermembrane space. Following the reaction, the newly synthesized acylcarnitine is transported into the mitochondrial matrix by a mitochondrial carnitine/acylcarnitine carrier protein found in the mitochondrial inner membrane. Once in the matrix, (7Z)-pentadec-7-enoylcarnitine can react with the carnitine O-palmitoyltransferase 2 enzyme found in the mitochondrial inner membrane to once again form (7Z)-pentadec-7-enoyl-CoA and L-carnitine. (7Z)-Pentadec-7-enoyl-CoA then enters into the mitochondrial beta-oxidation pathway to form aceytl-CoA. Acetyl-CoA can go on to enter the TCA cycle, or it can react with L-carnitine to form L-acetylcarnitine in a reaction catalyzed by Carnitine O-acetyltransferase. This reaction can occur in both directions, and L-acetylcarnitine and CoA can react to form acetyl-CoA and L-carnitine in certain circumstances. Finally, acetyl-CoA in the cytosol can be catalyzed by acetyl-CoA carboxylase 1 to form malonyl-CoA, which inhibits the action of carnitine O-palmitoyltransferase 1, thereby preventing (7Z)-pentadec-7-enoylcarnitine from forming and thereby preventing it from being transported into the mitochondria.

Reactions among these elements
1. Malonyl-CoA => Acetyl-CoA + Carbon dioxide; enzyme: Malonyl-CoA decarboxylase, mitochondrial (MLYCD)
2. Acetyl-CoA + L-Carnitine <=> L-Acetylcarnitine + Coenzyme A; enzyme: Carnitine O-acetyltransferase (CRAT)
3. L-Acetylcarnitine + L-Carnitine => Acetyl-CoA + Coenzyme A; enzyme: Carnitine O-acetyltransferase (CRAT)
4. Acetyl-CoA => Malonyl-CoA; enzyme: Acetyl-CoA carboxylase 1 (ACACA)

Proteins
Carnitine O-palmitoyltransferase 1, liver isoform (CPT1A, P50416); Long-chain fatty acid transport protein 1 (SLC27A1, Q6PCB7); Mitochondrial carnitine/acylcarnitine carrier protein (SLC25A20, O43772); Long-chain-fatty-acid--CoA ligase 1 (ACSL1, P33121); Acetyl-CoA carboxylase 1 (ACACA, Q13085); Malonyl-CoA decarboxylase, mitochondrial (MLYCD, O95822); Carnitine O-palmitoyltransferase 2, mitochondrial (CPT2, P23786); Carnitine O-acetyltransferase (CRAT, P43155); Transporter

Genes in the diagram
SLC22A5

Compounds and other labels in the diagram
Acetyl-CoA; Adenosine monophosphate; Adenosine triphosphate; Biotin; Carbon dioxide; Coenzyme A; Fatty Acids; L-Acetylcarnitine; L-Carnitine; Magnesium; Malonyl-CoA; Manganese; Pyrophosphate

References
PMID 1607358, PMID 8584017, PMID 14702039, PMID 12189492, PMID 7892212

Pathway: Acylcarnitine (7Z)-Pentadec-7-enoylcarnitine (SMP0124231, PW125687)